Carbohydrate-active enzymes of one genome, by CAZy family (locus or protein name [GenBank protein]).
Glycoside Hydrolases (GH) in 42 proteins; GlycosylTransferases (GT) in 19 proteins; Polysaccharide Lyases (PL) in 1 proteins; Carbohydrate Esterases (CE) in 5 proteins; Carbohydrate-Binding Modules (CBM) in 4 proteins

GH1
  TIA2EST22_05690 [AEW81454.1]
GH2
  TIA2EST22_05135 [AEW81343.1]
  TIA2EST22_11555 [AEW82595.1]
GH3
  TIA2EST22_10565 [AEW82399.1]
  TIA2EST22_08080 [AEW81922.1]
GH4
  TIA2EST22_00290 [AEW80406.1]
GH5
  TIA2EST22_07285 [AEW81769.1]
  TIA2EST22_10250 [AEW82336.1]
  TIA2EST22_03250 [AEW80976.1]
GH13
  TIA2EST22_04475 [AEW81215.1]
  TIA2EST22_02970 [AEW80924.1]
  TIA2EST22_05535 [AEW81423.1]
  TIA2EST22_05530 [AEW81422.1]
  TIA2EST22_07995 (fragment) [AEW81905.1]
  TIA2EST22_08000 (fragment) [AEW81906.1]
GH18
  TIA2EST22_04925 [AEW81302.1]
  TIA2EST22_07325 [AEW81775.1]
GH20
  TIA2EST22_00315 [AEW80411.1]
  TIA2EST22_07290 [AEW81770.1]
GH25
  TIA2EST22_08145 (fragment) [AEW81935.1]
GH29
  α-L-fucosidase (C11; TIA2EST22_03065) [AEW80941.1]
GH31
  TIA2EST22_11550 [AEW82594.1]
GH33
  TIA2EST22_07825 [AEW81871.1]
  TIA2EST22_03465 [AEW81015.1]
  TIA2EST22_03460 (fragment) [AEW81014.1]
GH35
  TIA2EST22_08920 (fragment) [AEW82086.1]
GH35+GH20
  TIA2EST22_08925 (fragment) [AEW82087.1]
GH38
  TIA2EST22_07280 [AEW81768.1]
  TIA2EST22_00295 [AEW80407.1]
GH51
  TIA2EST22_11430 (fragment) [AEW82570.1]
GH65
  TIA2EST22_05505 [AEW81417.1]
GH77
  TIA2EST22_08255 [AEW81955.1]
GH85
  TIA2EST22_08855 [AEW82073.1]
GH95
  TIA2EST22_00435 [AEW80435.1]
GH112
  TIA2EST22_00405 (fragment) [AEW80429.1]
GH123
  TIA2EST22_09585 (fragment) [AEW82217.1]
GH125
  TIA2EST22_00310 [AEW80410.1]
GH184
  TIA2EST22_03180 [AEW80962.1]
GT2
  TIA2EST22_08305 [AEW81965.1]
  TIA2EST22_08330 [AEW81970.1]
  TIA2EST22_06080 [AEW81530.1]
GT4
  TIA2EST22_00750 [AEW80496.1]
  TIA2EST22_03225 [AEW80971.1]
  TIA2EST22_08945 [AEW82091.1]
  TIA2EST22_00740 [AEW80494.1]
  TIA2EST22_00795 [AEW80505.1]
  TIA2EST22_08790 [AEW82060.1]
  TIA2EST22_03405 [AEW81003.1]
GT20
  TIA2EST22_04780 [AEW81274.1]
GT28
  TIA2EST22_03835 [AEW81089.1]
GT35
  TIA2EST22_00390 [AEW80426.1]
GT39
  TIA2EST22_02615 [AEW80853.1]
GT51
  TIA2EST22_00630 [AEW80474.1]
  TIA2EST22_10495 [AEW82385.1]
GT87
  TIA2EST22_03445 [AEW81011.1]
GT119
  TIA2EST22_03830 [AEW81088.1]
  TIA2EST22_00940 [AEW80532.1]
PL8
  TIA2EST22_01875 [AEW80707.1]
CE4
  TIA2EST22_10480 [AEW82382.1]
  TIA2EST22_10465 [AEW82379.1]
  TIA2EST22_01825 [AEW80697.1]
CE7
  TIA2EST22_01305 [AEW80595.1]
CE9
  TIA2EST22_02410 [AEW80812.1]
CBM32
  TIA2EST22_08930 [AEW82088.1]
CBM32+GH101
  TIA2EST22_07865 [AEW81879.1]
CBM48+GH13
  TIA2EST22_05520 [AEW81420.1]
  TIA2EST22_05540 [AEW81424.1]

This is Cutibacterium acnes TypeIA2 P.acn17.